Chloroherpeton thalassium ATCC 35110
====================================

Carbohydrate-active enzymes of this genome, by CAZy family (locus or protein name [GenBank protein]).
Taxonomy ID: 517418
Lineage: cellular organisms; Bacteria; Pseudomonadati; FCB group; Bacteroidota/Chlorobiota group; Chlorobiota; Chlorobiia; Chlorobiales; Chloroherpetonaceae; Chloroherpeton; Chloroherpeton thalassium
Glycoside Hydrolases (GH) in 16 proteins; GlycosylTransferases (GT) in 66 proteins; Polysaccharide Lyases (PL) in 2 proteins; Carbohydrate Esterases (CE) in 2 proteins; Carbohydrate-Binding Modules (CBM) in 3 proteins

GH3 (2): Ctha_0245 [ACF12716.1]; Ctha_0559 [ACF13030.1]
GH13 (5): Ctha_0446 [ACF12917.1]; Ctha_0513 [ACF12984.1]; Ctha_0542 [ACF13013.1]; Ctha_1706 [ACF14163.1]; Ctha_2426 [ACF14875.1]
GH23 (1): Ctha_0374 [ACF12845.1]
GH23+CBM50 (2): Ctha_0293 [ACF12764.1]; Ctha_1869 [ACF14326.1]
GH57 (3): Ctha_0771 [ACF13239.1]; Ctha_0907 [ACF13372.1]; Ctha_0940 [ACF13405.1]
GH171 (1): Ctha_1927 [ACF14381.1]
GHnc (1): Ctha_0008 [ACF12480.1]
GT2 (20): Ctha_0352 [ACF12823.1]; Ctha_0357 [ACF12828.1]; Ctha_0377 [ACF12848.1]; Ctha_0383 [ACF12854.1]; Ctha_0493 [ACF12964.1]; Ctha_0511 [ACF12982.1]; Ctha_0577 [ACF13048.1]; Ctha_0588 [ACF13059.1]; Ctha_0939 [ACF13404.1]; Ctha_1041 [ACF13505.1]; Ctha_1042 [ACF13506.1]; Ctha_1411 [ACF13874.1]; Ctha_1806 [ACF14263.1]; Ctha_2071 [ACF14523.1]; Ctha_2072 [ACF14524.1]; Ctha_2141 [ACF14593.1]; Ctha_2511 [ACF14960.1]; Ctha_2512 [ACF14961.1]; Ctha_2513 (probable fragment) [ACF14962.1]; Ctha_2524 [ACF14973.1]
GT4 (18): Ctha_0238 [ACF12709.1]; Ctha_0296 [ACF12767.1]; Ctha_0382 [ACF12853.1]; Ctha_0385 [ACF12856.1]; Ctha_0386 [ACF12857.1]; Ctha_0432 [ACF12903.1]; Ctha_0533 [ACF13004.1]; Ctha_0535 (possible fragment) [ACF13006.1]; Ctha_0536 [ACF13007.1]; Ctha_2017 [ACF14469.1]; Ctha_2145 [ACF14597.1]; Ctha_2148 [ACF14600.1]; Ctha_2478 [ACF14927.1]; Ctha_2479 [ACF14928.1]; Ctha_2514 [ACF14963.1]; Ctha_2664 [ACF15113.1]; Ctha_2716 [ACF15165.1]; Ctha_0571 [ACF13042.1]
GT5 (2): Ctha_0882 [ACF13350.1]; Ctha_1672 [ACF14130.1]
GT9 (6): Ctha_0297 [ACF12768.1]; Ctha_0341 [ACF12812.1]; Ctha_0394 [ACF12865.1]; Ctha_0431 [ACF12902.1]; Ctha_1947 [ACF14401.1]; Ctha_2480 [ACF14929.1]
GT19 (1): Ctha_1602 [ACF14060.1]
GT28 (1): Ctha_0833 [ACF13301.1]
GT30 (1): Ctha_0514 [ACF12985.1]
GT35 (2): Ctha_0191 [ACF12662.1]; Ctha_1309 [ACF13772.1]
GT51 (2): Ctha_1119 [ACF13583.1]; Ctha_2169 [ACF14620.1]
GT83 (1): Ctha_0666 [ACF13135.1]
GT116 (1): Ctha_2069 (fragment) [ACF14521.1]
GT119 (2): Ctha_0117 [ACF12588.1]; Ctha_0832 [ACF13300.1]
GT122 (1): Ctha_2070 [ACF14522.1]
GT140 (1): Ctha_1040 [ACF13504.1]
GTnc (7): Ctha_0376 [ACF12847.1]; Ctha_0388 [ACF12859.1]; Ctha_1320 [ACF13783.1]; Ctha_1948 [ACF14402.1]; Ctha_2068 [ACF14520.1]; Ctha_2710 [ACF15159.1]; Ctha_2728 [ACF15177.1]
PL12 (1): Ctha_2022 [ACF14474.1]
PLnc (1): Ctha_1213 [ACF13677.1]
CE11 (1): Ctha_1946 [ACF14400.1]
CE14 (1): Ctha_2031 [ACF14483.1]
CBM48+GH13 (1): Ctha_2659 [ACF15108.1]